L-valine degradation in Cognatishimia maritima

Class: Amino-acid degradation. Proteins placed by automatic annotation (unreviewed entries).

Member: 3-hydroxyisobutyrate dehydrogenase (EC 1.1.1.31). Genes: SAMN04488044_0620 (A0A1M5JD50)
  3-hydroxy-2-methylpropanoate + NAD(+) = 2-methyl-3-oxopropanoate + NADH + H(+) [RHEA:17681]
